Pathway: ABC transporters - Serratia rhizosphaerae
KEGG pathway srhz02010
Organism: Serratia rhizosphaerae (Prokaryotes > Bacteria > Enterobacteria > Serratia)
Projected from a reference pathway through KEGG orthologs, so not all of it need apply to this organism.
Class: Environmental Information Processing > Membrane transport

Interactions and regulation (reference wiring, genes placed by orthology)
Key: -> activation, -| inhibition, => induced expression, =| repressed expression, --- binding, -+- dissociation, ..> indirect effect, -/- lost interaction, ... state change.
Sulfate/Thiosulfate is linked to the complex of cysA + cysW + cysT + FO014_17120 [cysP] (relation type not given)
Orthophosphate is linked to the complex of pstB + pstA + pstC/FO014_16815 [pstC] + pstS (relation type not given)
Nitrate/Nitrite/Cyanate is linked to the complex of FO014_19750 [nrtC] + ntrB + FO014_19740 [nrtA] (relation type not given)
L-Lysine/L-Arginine/L-Ornithine is linked to the complex of FO014_03550 [argT] + FO014_17735 [hisQ] + FO014_17740 [hisM] + hisP (relation type not given)
L-Glutamine is linked to the complex of glnQ + glnP + glnH (relation type not given)
Orthophosphoric monoester is linked to the complex of phnC + phnE + phnD (relation type not given)
L-Histidine is linked to the complex of hisP + FO014_17735 [hisQ] + FO014_17740 [hisM] + FO014_17730 [hisJ] (relation type not given)
Taurine is linked to the complex of tauB + tauC + tauA (relation type not given)
Alkanesulfonate is linked to the complex of ssuB + ssuC + FO014_01880 [ssuA] (relation type not given)
L-Arginine is linked to the complex of artP + artQ + artM + FO014_02245 [artI] + FO014_02260 [artJ] (relation type not given)
L-Glutamate/L-Aspartate is linked to the complex of FO014_04305 [gltL] + FO014_04295 [gltJ] + gltK + FO014_04290 [gltI] (relation type not given)
Spermidine/Putrescine is linked to the complex of potA + potB + potC + potD (relation type not given)
Thiamine is linked to the complex of thiQ + thiP + FO014_06395 [thiB] (relation type not given)
Molybdate is linked to the complex of modF + modC + modB + modA/FO014_13635 [modA] (relation type not given)
L-Cystine is linked to the complex of yecC + tcyL + tcyJ (relation type not given)
Lipoprotein is linked to the complex of lolD + lolE/lolC (relation type not given)
Lipopolysaccharide is linked to the complex of lptB + lptG + lptF (relation type not given)
Heme is linked to the complex of ccmA + ccmB + FO014_17465 [ccmC] (relation type not given)
Maltose/Maltodextrin is linked to the complex of malK/ugpC + malG + malF + malE (relation type not given)
Betaine/Choline/L-Proline is linked to the complex of proV/FO014_06045 [proV] + proW/FO014_06040 [proW] + proX/FO014_06035 [proX] (relation type not given)
Betaine/Choline/L-Proline is linked to the complex of osmV/FO014_03260 [opuA] + osmW group (osmW, FO014_03255 [opuBD], FO014_03265 [opuBD], FO014_21465 [opuBD]) + FO014_03270 [opuC]/FO014_21460 [opuC] (relation type not given)
Galactose oligosaccharide/Cyclomaltodextrin/Maltodextrin is linked to malK/ugpC (relation type not given)
L-Valine/L-Leucine/L-Isoleucine is linked to the complex of livF + livG + FO014_08945 [livM] + livH + FO014_08955 [livK] (relation type not given)
Mannitol/D-Sorbitol is linked to malK/ugpC (relation type not given)
D-Methionine is linked to the complex of metN + metI + FO014_03610 [metQ]/FO014_15850 [metQ]/FO014_21710 [metQ] (relation type not given)
Urea is linked to the complex of urtE/FO014_03770 [urtE] + urtD + urtC + urtB + urtA (relation type not given)
Oligopeptide is linked to the complex of FO014_21005 [oppF] + FO014_21000 [oppD] + oppC + oppB + oppA/FO014_20980 [oppA]/FO014_22805 [oppA] (relation type not given)
Dipeptide/Heme/5-Aminolevulinate is linked to the complex of FO014_09395 [dppF] + dppD + dppC + dppB + FO014_07230 [dppA]/FO014_09415 [dppA] (relation type not given)
alpha,alpha-Trehalose/Maltose is linked to the complex of malK/ugpC + FO014_22100 [thuG] + FO014_22105 [thuF] + FO014_22110 [thuE] (relation type not given)
Glutathione is linked to the complex of FO014_02730 [gsiA] + gsiD + gsiC + gsiB (relation type not given)
Phospholipid is linked to the complex of mlaF + mlaE + mlaC + mlaD + mlaB (relation type not given)
Vitamin B12 is linked to the complex of btuD + btuC + btuF (relation type not given)
Coelichelin/Fe-enterobactin is linked to the complex of fepB + fepD + FO014_17265 [fepC] + fepG (relation type not given)
Fe(III)hydroxamate is linked to the complex of fhuD + fhuB + fhuC (relation type not given)
Zinc cation is linked to the complex of znuC + znuB + znuA (relation type not given)
Fe2+/Manganese is linked to the complex of FO014_23695 [sitB] + FO014_23705 [sitD] + yfeC + FO014_23690 [sitA] (relation type not given)
L-Arabinose is linked to the complex of FO014_21270 [araG] + FO014_21275 [araH] + FO014_21265 [araF] (relation type not given)
D-Xylose is linked to the complex of FO014_09675 [xylG] + FO014_09670 [xylH] + xylF (relation type not given)
AI-2/D-Ribose/D-Xylose is linked to the complex of rbsA + rbsC + rbsB (relation type not given)
Erythritol is linked to the complex of FO014_13605 [eryE] + FO014_13610 [eryF] + FO014_13595 [eryG] (relation type not given)
sn-Glycerol 3-phosphate is linked to the complex of FO014_08910 [ugpC] + ugpE + ugpA + ugpB (relation type not given)

Genes
FO014_17120: sulfate ABC transporter substrate-binding protein [K02048]
FO014_10665: sulfate ABC transporter substrate-binding protein [K23163]
cysT (FO014_17125): sulfate/thiosulfate ABC transporter permease CysT [K02046]
cysW (FO014_17130): sulfate/thiosulfate ABC transporter permease CysW [K02047]
cysA (FO014_17135): sulfate/thiosulfate ABC transporter ATP-binding protein CysA [K02045; EC 7.3.2.3]
FO014_19740: ABC transporter substrate-binding protein [K15576]
ntrB (FO014_19745): nitrate ABC transporter permease [K15577]
FO014_19750: ABC transporter ATP-binding protein [K15578; EC 7.3.2.4]
tauA (FO014_11540): taurine ABC transporter substrate-binding protein [K15551]
tauC (FO014_11550): taurine ABC transporter permease TauC [K15552]
tauB (FO014_11545): taurine ABC transporter ATP-binding subunit [K10831; EC 7.6.2.7]
FO014_01880: sulfonate ABC transporter substrate-binding protein [K15553]
ssuC (FO014_01890): aliphatic sulfonate ABC transporter permease SsuC [K15554]
ssuB (FO014_01895): aliphatic sulfonates ABC transporter ATP-binding protein [K15555; EC 7.6.2.14]
modA (FO014_03840): molybdate ABC transporter substrate-binding protein [K02020]
FO014_13635: ABC transporter substrate-binding protein [K02020]
modB (FO014_03835): molybdate ABC transporter permease subunit [K02018]
modC (FO014_03830): molybdenum ABC transporter ATP-binding protein ModC [K02017; EC 7.3.2.5]
modF (FO014_03855): molybdate ABC transporter ATP-binding protein ModF [K05776]
FO014_06395: thiamine ABC transporter substrate binding subunit [K02064]
thiP (FO014_06400): thiamine/thiamine pyrophosphate ABC transporter permease ThiP [K02063]
thiQ (FO014_06405): thiamine ABC transporter ATP-binding protein ThiQ [K02062; EC 7.6.2.15]
potD (FO014_00600): spermidine/putrescine ABC transporter substrate-binding protein PotD [K11069]
potC (FO014_00595): spermidine/putrescine ABC transporter permease PotC [K11070]
potB (FO014_00590): spermidine/putrescine ABC transporter permease PotB [K11071]
potA (FO014_00585): spermidine/putrescine ABC transporter ATP-binding protein PotA [K11072; EC 7.6.2.11]
FO014_06035: ABC transporter substrate-binding protein [K02002]
proX (FO014_15970): glycine betaine/L-proline ABC transporter substrate-binding protein ProX [K02002]
FO014_06040: proline/glycine betaine ABC transporter permease [K02001]
proW (FO014_15975): glycine betaine/L-proline ABC transporter permease ProW [K02001]
FO014_06045: glycine betaine/L-proline ABC transporter ATP-binding protein [K02000; EC 7.6.2.9]
proV (FO014_15980): glycine betaine/L-proline ABC transporter ATP-binding protein ProV [K02000; EC 7.6.2.9]
FO014_03270: ABC transporter substrate-binding protein [K05845]
FO014_21460: glycine betaine ABC transporter substrate-binding protein [K05845]
FO014_03255: ABC transporter permease [K05846]
FO014_03265: ABC transporter permease [K05846]
osmW (FO014_21455): osmoprotectant ABC transporter permease OsmW [K05846]
FO014_21465: ABC transporter permease [K05846]
FO014_03260: ABC transporter ATP-binding protein [K05847; EC 7.6.2.9]
osmV (FO014_21450): osmoprotectant ABC transporter ATP-binding protein OsmV [K05847; EC 7.6.2.9]
malE (FO014_12015): maltose/maltodextrin ABC transporter substrate-binding protein MalE [K10108]
malF (FO014_12010): maltose ABC transporter permease MalF [K10109]
malG (FO014_12005): maltose ABC transporter permease MalG [K10110]
malK (FO014_12020): maltose/maltodextrin ABC transporter ATP-binding protein MalK [K10111; EC 7.5.2.-]
ugpC (FO014_22090): sn-glycerol-3-phosphate ABC transporter ATP-binding protein UgpC [K10111; EC 7.5.2.-]
FO014_22110: ABC transporter substrate-binding protein [K10236]
FO014_22105: sugar ABC transporter permease [K10237]
FO014_22100: carbohydrate ABC transporter permease [K10238]
mlaC (FO014_12565): phospholipid-binding protein MlaC [K07323]
mlaD (FO014_12560): outer membrane lipid asymmetry maintenance protein MlaD [K02067]
mlaE (FO014_12555): lipid asymmetry maintenance ABC transporter permease subunit MlaE [K02066]
mlaB (FO014_12570): lipid asymmetry maintenance protein MlaB [K07122]
mlaF (FO014_12550): phospholipid ABC transporter ATP-binding protein MlaF [K02065]
rbsB (FO014_10180): ribose ABC transporter substrate-binding protein RbsB [K10439]
rbsC (FO014_10175): ribose ABC transporter permease [K10440]
rbsA (FO014_10170): ribose ABC transporter ATP-binding protein RbsA [K10441; EC 7.5.2.7]
rbsD (FO014_10165): D-ribose pyranase [K06726; EC 5.4.99.62]
FO014_21265: arabinose ABC transporter substrate-binding protein [K10537]
FO014_21275: L-arabinose ABC transporter permease AraH [K10538]
FO014_21270: L-arabinose ABC transporter ATP-binding protein AraG [K10539; EC 7.5.2.12]
xylF (FO014_09680): D-xylose ABC transporter substrate-binding protein [K10543]
FO014_09670: sugar ABC transporter permease [K10544]
FO014_09675: xylose ABC transporter ATP-binding protein [K10545; EC 7.5.2.10]
FO014_13595: substrate-binding domain-containing protein [K17202]
FO014_13610: ABC transporter permease [K17203]
FO014_13605: sugar ABC transporter ATP-binding protein [K17204]
ugpB (FO014_08925): sn-glycerol-3-phosphate ABC transporter substrate-binding protein UgpB [K05813]
ugpA (FO014_08920): sn-glycerol-3-phosphate ABC transporter permease UgpA [K05814]
ugpE (FO014_08915): sn-glycerol-3-phosphate ABC transporter permease UgpE [K05815]
FO014_08910: sn-glycerol-3-phosphate import ATP-binding protein UgpC [K05816; EC 7.6.2.10]
pstS (FO014_05055): phosphate ABC transporter substrate-binding protein PstS family protein [K02040]
pstS (FO014_10055): phosphate ABC transporter substrate-binding protein PstS [K02040]
pstC (FO014_10050): phosphate ABC transporter permease PstC [K02037]
FO014_16815: ABC transporter permease subunit [K02037]
pstA (FO014_10045): phosphate ABC transporter permease PstA [K02038]
pstA (FO014_16820): phosphate ABC transporter permease PstA [K02038]
pstB (FO014_10040): phosphate ABC transporter ATP-binding protein PstB [K02036; EC 7.3.2.1]
pstB (FO014_16825): phosphate ABC transporter ATP-binding protein [K02036; EC 7.3.2.1]
phnD (FO014_03385): phosphonate ABC transporter substrate-binding protein [K02044]
phnE (FO014_03375): phosphonate ABC transporter, permease protein PhnE [K02042]
phnE (FO014_03380): phosphonate ABC transporter, permease protein PhnE [K02042]
phnC (FO014_03390): phosphonate ABC transporter ATP-binding protein [K02041; EC 7.3.2.2]
FO014_03550: ABC transporter substrate-binding protein [K10013]
FO014_17740: ABC transporter permease [K10015]
FO014_17735: ABC transporter permease subunit [K10016]
hisP (FO014_17745): histidine ABC transporter ATP-binding protein HisP [K10017; EC 7.4.2.1]
FO014_17730: transporter substrate-binding domain-containing protein [K10014]
glnH (FO014_02975): glutamine ABC transporter substrate-binding protein GlnH [K10036]
glnP (FO014_02980): glutamine ABC transporter permease GlnP [K10037]
glnQ (FO014_02985): glutamine ABC transporter ATP-binding protein GlnQ [K10038; EC 7.4.2.1]
FO014_02260: arginine ABC transporter substrate-binding protein [K09996]
FO014_02245: arginine ABC transporter substrate-binding protein [K09997]
artM (FO014_02255): arginine ABC transporter permease ArtM [K09998]
artQ (FO014_02250): arginine ABC transporter permease ArtQ [K09999]
artP (FO014_02240): arginine ABC transporter ATP-binding protein ArtP [K10000; EC 7.4.2.1]
FO014_04290: amino acid ABC transporter substrate-binding protein [K10001]
gltK (FO014_04300): glutamate/aspartate ABC transporter permease GltK [K10002]
FO014_04295: amino acid ABC transporter permease [K10003]
FO014_04305: amino acid ABC transporter ATP-binding protein [K10004; EC 7.4.2.1]
tcyJ (FO014_19690): cystine ABC transporter substrate-binding protein [K02424]
tcyL (FO014_19695): cystine ABC transporter permease [K10009]
yecC (FO014_19700): L-cystine ABC transporter ATP-binding protein YecC [K10010; EC 7.4.2.1]
FO014_08955: branched-chain amino acid ABC transporter substrate-binding protein [K01999]
livH (FO014_08950): high-affinity branched-chain amino acid ABC transporter permease LivH [K01997]
FO014_08945: high-affinity branched-chain amino acid ABC transporter permease LivM [K01998]
livG (FO014_08940): high-affinity branched-chain amino acid ABC transporter ATP-binding protein LivG [K01995]
livF (FO014_08935): high-affinity branched-chain amino acid ABC transporter ATP-binding protein LivF [K01996]
FO014_03610: MetQ/NlpA family lipoprotein [K02073]
FO014_15850: MetQ/NlpA family lipoprotein [K02073]
FO014_21710: MetQ/NlpA family lipoprotein [K02073]
metI (FO014_15855): methionine ABC transporter permease MetI [K02072]
metN (FO014_15860): methionine ABC transporter ATP-binding protein MetN [K02071]
urtA (FO014_03340): urea ABC transporter substrate-binding protein [K11959]
urtB (FO014_03335): urea ABC transporter permease subunit UrtB [K11960]
urtC (FO014_03330): urea ABC transporter permease subunit UrtC [K11961]
urtD (FO014_03325): urea ABC transporter ATP-binding protein UrtD [K11962]
urtE (FO014_03320): urea ABC transporter ATP-binding subunit UrtE [K11963]
FO014_03770: ATP-binding cassette domain-containing protein [K11963]
FO014_20980: oligopeptide ABC transporter substrate-binding protein OppA [K15580]
oppA (FO014_20985): oligopeptide ABC transporter substrate-binding protein OppA [K15580]
FO014_22805: oligopeptide ABC transporter substrate-binding protein OppA [K15580]
oppB (FO014_20990): oligopeptide ABC transporter permease OppB [K15581]
oppC (FO014_20995): oligopeptide ABC transporter permease OppC [K15582]
FO014_21000: ABC transporter ATP-binding protein [K15583]
FO014_21005: ABC transporter ATP-binding protein [K10823]
FO014_07230: ABC transporter substrate-binding protein [K12368]
FO014_09415: ABC transporter substrate-binding protein [K12368]
dppB (FO014_09410): dipeptide ABC transporter permease DppB [K12369]
dppC (FO014_09405): dipeptide ABC transporter permease DppC [K12370]
dppD (FO014_09400): dipeptide ABC transporter ATP-binding protein [K12371]
FO014_09395: ABC transporter ATP-binding protein [K12372]
sapA (FO014_22895): peptide ABC transporter substrate-binding protein SapA [K19226]
sapB (FO014_22900): peptide ABC transporter permease SapB [K19227]
sapC (FO014_22905): peptide ABC transporter permease SapC [K19228]
sapD (FO014_22910): peptide ABC transporter ATP-binding protein SapD [K19229]
sapF (FO014_22915): peptide ABC transporter ATP-binding protein SapF [K19230]
gsiB (FO014_02725): glutathione ABC transporter substrate-binding protein GsiB [K13889]
gsiC (FO014_02720): glutathione ABC transporter permease GsiC [K13890]
gsiD (FO014_02715): glutathione ABC transporter permease GsiD [K13891]
FO014_02730: dipeptide ABC transporter ATP-binding protein [K13892]
FO014_18340: ABC transporter substrate-binding protein [K13893]
fepB (FO014_17285): Fe2+-enterobactin ABC transporter substrate-binding protein [K23185]
fepB (FO014_23385): Fe2+-enterobactin ABC transporter substrate-binding protein [K23185]
fepD (FO014_17275): Fe(3+)-siderophore ABC transporter permease [K23186]
fepG (FO014_17270): iron-enterobactin ABC transporter permease [K23187]
FO014_17265: ATP-binding cassette domain-containing protein [K23188; EC 7.2.2.17, 7.2.2.-]
fhuD (FO014_14820): Fe(3+)-hydroxamate ABC transporter substrate-binding protein FhuD [K23227]
fhuB (FO014_14825): Fe(3+)-hydroxamate ABC transporter permease FhuB [K23228]
fhuC (FO014_14815): Fe3+-hydroxamate ABC transporter ATP-binding protein FhuC [K10829; EC 7.2.2.16]
btuF (FO014_06155): vitamin B12 ABC transporter substrate-binding protein BtuF [K06858]
btuC (FO014_23605): vitamin B12 ABC transporter permease BtuC [K06073]
btuD (FO014_23595): vitamin B12 ABC transporter ATP-binding protein BtuD [K06074; EC 7.6.2.8]
znuA (FO014_20605): zinc ABC transporter substrate-binding protein ZnuA [K09815]
znuB (FO014_20595): zinc ABC transporter permease subunit ZnuB [K09816]
znuC (FO014_20600): zinc ABC transporter ATP-binding protein ZnuC [K09817; EC 7.2.2.20]
FO014_23690: metal ABC transporter substrate-binding protein [K11604]
yfeC (FO014_23700): iron/manganese ABC transporter permease subunit YfeC [K11605]
FO014_23705: metal ABC transporter permease [K11606]
FO014_23695: manganese/iron ABC transporter ATP-binding protein [K11607]
lolE (FO014_00620): lipoprotein-releasing ABC transporter permease subunit LolE [K09808]
lolC (FO014_00630): lipoprotein-releasing ABC transporter permease subunit LolC [K09808]
lolD (FO014_00625): lipoprotein-releasing ABC transporter ATP-binding protein LolD [K09810; EC 7.6.2.-]
ccmD (FO014_17470): heme exporter protein CcmD [K02196]
FO014_17465: heme ABC transporter permease [K02195]
ccmB (FO014_17460): heme exporter protein CcmB [K02194]
ccmA (FO014_17455): cytochrome c biogenesis heme-transporting ATPase CcmA [K02193; EC 7.6.2.5]
lptF (FO014_07655): LPS export ABC transporter permease LptF [K07091]
lptF (FO014_13710): LPS export ABC transporter permease LptF [K07091]
lptG (FO014_07650): LPS export ABC transporter permease LptG [K11720]
lptG (FO014_13705): LPS export ABC transporter permease LptG [K11720]
lptB (FO014_12520): LPS export ABC transporter ATP-binding protein [K06861; EC 7.5.2.5]
ftsX (FO014_08985): cell division protein FtsX [K09811]
ftsE (FO014_08990): cell division ATP-binding protein FtsE [K09812]
msbA (FO014_02020): lipid A ABC transporter ATP-binding protein/permease MsbA [K11085; EC 7.5.2.6]
FO014_04795: SmdA family multidrug ABC transporter permease/ATP-binding protein [K18889]
FO014_04790: SmdB family multidrug efflux ABC transporter permease/ATP-binding protein [K18890]
FO014_13210: peptidase domain-containing ABC transporter [K13409]
FO014_02505: type I secretion system permease/ATPase [K12536]
cydC (FO014_02130): cysteine/glutathione ABC transporter ATP-binding protein/permease CydC [K16012]
cydD (FO014_02125): cysteine/glutathione ABC transporter permease/ATP-binding protein CydD [K16013]
macB (FO014_02160): macrolide ABC transporter ATP-binding protein/permease MacB [K05685; EC 7.6.2.-]
FO014_15385: multidrug ABC transporter permease/ATP-binding protein [K06159]
FO014_15390: ABC transporter ATP-binding protein/permease [K02471]
